A KEGG organism pathway
Organism: Faecalibacter bovis (Prokaryotes > Bacteria > Bacteroidota > Faecalibacter)
Projected from a reference pathway through KEGG orthologs, so not all of it need apply to this organism.

Genes:
- J9309_01735: DNA polymerase III subunit epsilon [K02342; EC 2.7.7.7]
- J9309_11800: 3'-5' exonuclease [K02342; EC 2.7.7.7]
- dnaE (J9309_06560): DNA polymerase III subunit alpha [K02337; EC 2.7.7.7]
- dnaX (J9309_02780): DNA polymerase III subunit gamma/tau [K02343; EC 2.7.7.7]
- J9309_04445: DNA polymerase III subunit delta' [K02341; EC 2.7.7.7]
- holA (J9309_00165): DNA polymerase III subunit delta [K02340; EC 2.7.7.7]
- dnaN (J9309_07725): DNA polymerase III subunit beta [K02338; EC 2.7.7.7]
- dnaB (J9309_00510): replicative DNA helicase [K02314; EC 5.6.2.3]
- dnaG (J9309_08870): DNA primase [K02316; EC 2.7.7.101]
- ssb (J9309_00035): single-stranded DNA-binding protein [K03111]
- J9309_04390: single-stranded DNA-binding protein [K03111]
- J9309_04625: ribonuclease HI [K03469; EC 3.1.26.4]
- J9309_01905: ribonuclease HII [K03470; EC 3.1.26.4]
- polA (J9309_02995): DNA polymerase I [K02335; EC 2.7.7.7]
- ligA (J9309_11745): NAD-dependent DNA ligase LigA [K01972; EC 6.5.1.2]

Name of this pathway: DNA replication - Faecalibacter bovis
KEGG pathway fbo03030
Class: Genetic Information Processing > Replication and repair
